MapMan bin: Multi-process regulation > UPR (Unfolded Protein Response) signalling > S1P/S2P-bZIP17/28 pathway > regulatory co-chaperone (BAG7)
Species: Eragrostis curvula
Database: MapMan bin assignment (PLAZA 5.0)
Identifier: 27.11.2.4
Parent bin: Multi-process regulation > UPR (Unfolded Protein Response) signalling > S1P/S2P-bZIP17/28 pathway

Genes assigned to this bin (3):
- EJB05_25535
- EJB05_53339
- EJB05_46638
